A KEGG organism pathway
Organism: Luteibacter aegosomaticola (Prokaryotes > Bacteria > other Gammaproteobacteria > Luteibacter)
Genes are placed on KEGG's reference pathway by orthology. The organism may not use every step.

Reactions:
Formaldehyde => Formate. Formaldehyde + NAD+ + H2O <=> Formate + NADH + H+ (R00604, EC 1.2.1.46). Catalysed by glutathione-independent formaldehyde dehydrogenase: L2Y96_12505.
Chloroacetaldehyde => Chloroacetic acid. Chloroacetaldehyde + NAD+ + H2O <=> Chloroacetic acid + NADH + H+ (R05286, EC 1.2.1.3). Catalysed by aldehyde dehydrogenase (NAD+): L2Y96_15630.
Chloroacetic acid => Glycolate. Chloroacetic acid + H2O <=> Glycolate + Hydrochloric acid (R05287, EC 3.8.1.2). Catalysed by 2-haloacid dehalogenase: L2Y96_09195.
trans-3-Chloro-2-propene-1-ol => trans-3-Chloroallyl aldehyde. trans-3-Chloro-2-propene-1-ol + NAD+ <=> trans-3-Chloroallyl aldehyde + NADH + H+ (R05233, EC 1.1.1.1). Catalysed by S-(hydroxymethyl)glutathione dehydrogenase / alcohol dehydrogenase: L2Y96_09140.
trans-3-Chloroallyl aldehyde => trans-3-Chloroacrylic acid. trans-3-Chloroallyl aldehyde + H2O <=> trans-3-Chloroacrylic acid + 2 H+ (R05237, EC 1.2.1.3). Catalysed by aldehyde dehydrogenase (NAD+): L2Y96_15630.
cis-3-Chloro-2-propene-1-ol => cis-3-Chloroallyl aldehyde. cis-3-Chloro-2-propene-1-ol + NAD+ <=> cis-3-Chloroallyl aldehyde + NADH + H+ (R05234, EC 1.1.1.1). Catalysed by S-(hydroxymethyl)glutathione dehydrogenase / alcohol dehydrogenase: L2Y96_09140.
cis-3-Chloroallyl aldehyde => cis-3-Chloroacrylic acid. cis-3-Chloroallyl aldehyde + H2O <=> cis-3-Chloroacrylic acid + 2 H+ (R05238, EC 1.2.1.3). Catalysed by aldehyde dehydrogenase (NAD+): L2Y96_15630.

The pathway described above: Chloroalkane and chloroalkene degradation - Luteibacter aegosomaticola
KEGG pathway laes00625
Class: Metabolism > Xenobiotics biodegradation and metabolism
